Adenosylcobalamin biosynthesis in Acidihalobacter ferrooxydans

Class: Cofactor biosynthesis. Proteins placed by automatic annotation (unreviewed entries).

Sub-pathway: adenosylcobalamin from cob(II)yrinate a,c-diamide
Step 2 of 7: corrinoid adenosyltransferase (EC 2.5.1.17). Genes: BW247_12655 (A0A1P8UJ11)
  2 cob(II)alamin + reduced [electron-transfer flavoprotein] + 2 ATP = 2 adenosylcob(III)alamin + 2 triphosphate + oxidized [electron-transfer flavoprotein] + 3 H(+) [RHEA:28671]
  2 cob(II)yrinate a,c diamide + reduced [electron-transfer flavoprotein] + 2 ATP = 2 adenosylcob(III)yrinate a,c-diamide + 2 triphosphate + oxidized [electron-transfer flavoprotein] + 3 H(+) [RHEA:11528]

Sub-pathway: precorrin-2 from uroporphyrinogen III
Step 1 of 1: uroporphyrinogen-III C-methyltransferase (EC 2.1.1.107); precorrin-2 dehydrogenase (EC 1.3.1.76); sirohydrochlorin ferrochelatase (EC 4.99.1.4). Genes: cysG (BW247_07100, A0A1P8UGA5)
  uroporphyrinogen III + 2 S-adenosyl-L-methionine = precorrin-2 + 2 S-adenosyl-L-homocysteine + H(+) [RHEA:32459]
  precorrin-2 + NAD(+) = sirohydrochlorin + NADH + 2 H(+) [RHEA:15613]
  siroheme + 2 H(+) = sirohydrochlorin + Fe(2+) [RHEA:24360]

Not placed at a step:
Other members. Genes: BW247_06275 (A0A1P8UFX0)
